Ascorbate and aldarate metabolism - Pseudomonas soli
KEGG pathway pmos00053
Organism: Pseudomonas soli (Prokaryotes > Bacteria > other Gammaproteobacteria > Pseudomonas)
Genes are placed on KEGG's reference pathway by orthology. The organism may not use every step.
Only part of this genome's gene assignments is listed here.
Class: Metabolism > Carbohydrate metabolism

UDP-GlcA/GalA biosynthesis, UDP-Glc => UDP-GlcA => UDP-GalA (module M00999, complete in this genome)
Step 1: UDP-glucose => UDP-glucuronate. UDP-glucose + H2O + 2 NAD+ <=> UDP-glucuronate + 2 NADH + 2 H+ (R00286, EC 1.1.1.22). Catalysed by UDPglucose 6-dehydrogenase: O165_008290.
Step 2: UDP-glucuronate <=> UDP-D-galacturonate (R01385, EC 5.1.3.6). Catalysed by UDP-glucuronate 4-epimerase: O165_002765, O165_008285.

Further reactions
- D-Glucarate <=> 5-Dehydro-4-deoxy-D-glucarate. D-Glucarate <=> 5-Dehydro-4-deoxy-D-glucarate + H2O (R02752, EC 4.2.1.40). Catalysed by glucarate dehydratase: gudD (O165_027095).
- D-Glucarate <=> 2-Dehydro-3-deoxy-D-glucarate. D-Glucarate <=> 2-Dehydro-3-deoxy-D-glucarate + H2O (R08056, EC 4.2.1.40). Catalysed by glucarate dehydratase: gudD.
- D-Galactarate <=> 5-Dehydro-4-deoxy-D-glucarate. D-Galactarate <=> 5-Dehydro-4-deoxy-D-glucarate + H2O (R05608, EC 4.2.1.42). Catalysed by galactarate dehydratase: garD (O165_011415).

Modules complete in this genome
- UDP-GlcA/GalA biosynthesis, UDP-Glc => UDP-GlcA => UDP-GalA (M00999)
